Glutathione metabolism - Enterobacter kobei ENHKU01
KEGG pathway eno00480
Organism: Enterobacter kobei ENHKU01 (Prokaryotes > Bacteria > Enterobacteria > Enterobacter)
Derived from the reference map by orthology, which does not show that the pathway is active here.
Class: Metabolism > Metabolism of other amino acids

Glutathione biosynthesis, glutamate => glutathione (module M00118, complete in this genome):
(1) L-Glutamate => gamma-L-Glutamyl-L-cysteine. ATP + L-Glutamate + L-Cysteine <=> ADP + Orthophosphate + gamma-L-Glutamyl-L-cysteine (R00894, EC 6.3.2.2). Catalysed by glutamate---cysteine ligase: ECENHK_17385; glutamate---cysteine ligase / carboxylate-amine ligase: ECENHK_05730.
(2) gamma-L-Glutamyl-L-cysteine => Glutathione. ATP + gamma-L-Glutamyl-L-cysteine + Glycine <=> ADP + Orthophosphate + Glutathione (R00497, EC 6.3.2.3). Catalysed by glutathione synthase: ECENHK_18565.

Further reactions:
  5-Oxoproline => L-Glutamate. ATP + 5-Oxoproline + 2 H2O <=> ADP + Orthophosphate + L-Glutamate (R00251, EC 3.5.2.9). Catalysed by 5-oxoprolinase (ATP-hydrolysing) subunit A: ECENHK_06580; 5-oxoprolinase (ATP-hydrolysing) subunit B: ECENHK_06570; 5-oxoprolinase (ATP-hydrolysing) subunit C: ECENHK_06575.
  NADPH + Glutathione disulfide => NADP+ + Glutathione. 2 Glutathione + NADP+ <=> Glutathione disulfide + NADPH + H+ (R00115, EC 1.8.1.7). Catalysed by glutathione reductase (NADPH): ECENHK_20965.
  Glutathione => Glutathione disulfide. Hydrogen peroxide + 2 Glutathione <=> Glutathione disulfide + 2 H2O (R00274, EC 1.11.1.9). Catalysed by glutathione peroxidase: ECENHK_10415, btuE (ECENHK_09185).
  Glutathione => Cys-Gly + L-Glutamate. Glutathione + H2O <=> Cys-Gly + L-Glutamate (R00494, EC 3.4.19.13). Catalysed by gamma-glutamyltranspeptidase / glutathione hydrolase: ECENHK_04535, ggt (ECENHK_01525).
  Cys-Gly => Glycine + L-Cysteine. Cys-Gly + H2O <=> L-Cysteine + Glycine (R00899, EC 3.4.11.1, 3.4.11.2, 3.4.11.23, 3.4.13.-). Catalysed by leucyl aminopeptidase: ECENHK_16235, ECENHK_19780; aminopeptidase N: pepN (ECENHK_07750); dipeptidase D: ECENHK_04605; PepB aminopeptidase: ECENHK_16505.
  Glutathione + L-Amino acid => (5-L-Glutamyl)-L-amino acid + Cys-Gly. Glutathione + L-Amino acid <=> Cys-Gly + (5-L-Glutamyl)-L-amino acid (R01262, EC 2.3.2.2). Catalysed by gamma-glutamyltranspeptidase / glutathione hydrolase: ECENHK_04535, ggt.
  Spermidine + Glutathione => Glutathionylspermidine. ATP + Glutathione + Spermidine <=> ADP + Orthophosphate + Glutathionylspermidine (R01917, EC 6.3.1.8). Catalysed by glutathionylspermidine amidase/synthetase: ECENHK_18750.
  Glutathionylspermidine => Spermidine + Glutathione. Glutathionylspermidine + H2O <=> Glutathione + Spermidine (R01918, EC 3.5.1.78). Catalysed by glutathionylspermidine amidase/synthetase: ECENHK_18750.
  RX + Glutathione => R-S-Glutathione. RX + Glutathione <=> Halide + R-S-Glutathione (R03522, EC 2.5.1.18). Catalysed by glutathione S-transferase: ECENHK_01675, ECENHK_09640, ECENHK_05900, ECENHK_07200, ECENHK_15570.
  R-S-Glutathione => R-S-Cysteinylglycine + L-Glutamate. R-S-Glutathione + H2O <=> R-S-Cysteinylglycine + L-Glutamate (R03916, EC 2.3.2.2). Catalysed by gamma-glutamyltranspeptidase / glutathione hydrolase: ECENHK_04535, ggt.
  R-S-Cysteinylglycine => S-Substituted L-cysteine + Glycine. R-S-Cysteinylglycine + H2O <=> S-Substituted L-cysteine + Glycine (R04951, EC 3.4.11.1, 3.4.11.2, 3.4.11.23, 3.4.13.-). Catalysed by leucyl aminopeptidase: ECENHK_16235, ECENHK_19780; aminopeptidase N: pepN; dipeptidase D: ECENHK_04605; PepB aminopeptidase: ECENHK_16505.
  Glutathione <=> Cys-Gly + 5-Oxoproline (R11861, EC 4.3.2.7). Catalysed by glutathione-specific gamma-glutamylcyclotransferase: ECENHK_12955.
  NADP+ => NADPH. Isocitrate + NADP+ <=> 2-Oxoglutarate + CO2 + NADPH + H+ (R00267, EC 1.1.1.42). Catalysed by isocitrate dehydrogenase: ECENHK_08795.
  NADP+ => NADPH. 6-Phospho-D-gluconate + NADP+ <=> D-Ribulose 5-phosphate + CO2 + NADPH + H+ (R01528, EC 1.1.1.44). Catalysed by 6-phosphogluconate dehydrogenase: ECENHK_14555.
  NADP+ => NADPH. beta-D-Glucose 6-phosphate + NADP+ <=> D-Glucono-1,5-lactone 6-phosphate + NADPH + H+ (R02736, EC 1.1.1.363, 1.1.1.49). Catalysed by glucose-6-phosphate 1-dehydrogenase: ECENHK_13635.
  L-Ornithine => Putrescine. L-Ornithine <=> Putrescine + CO2 (R00670, EC 4.1.1.17). Catalysed by ornithine decarboxylase: ECENHK_06510, ECENHK_18700.
  Putrescine => Spermidine. S-Adenosylmethioninamine + Putrescine <=> 5'-Methylthioadenosine + Spermidine (R01920, EC 2.5.1.16). Catalysed by spermidine synthase: ECENHK_04045.
  Cadaverine => Aminopropylcadaverine. S-Adenosylmethioninamine + Cadaverine <=> 5'-Methylthioadenosine + Aminopropylcadaverine (R08359, EC 2.5.1.16). Catalysed by spermidine synthase: ECENHK_04045.

Compounds on the reference map, across all species:
NADPH; NADP+; Acetyl-CoA; L-Glutamate; Glycine; Glutathione; Ascorbate; L-Ornithine; L-Cysteine; Glutathione disulfide; Putrescine; L-Amino acid; Spermidine; gamma-L-Glutamyl-L-cysteine; Spermine; RX; Cys-Gly; Cadaverine; 5-Oxoproline; Trypanothione; R-S-Glutathione; Trypanothione disulfide; Bis-gamma-glutamylcystine; (5-L-Glutamyl)-L-amino acid; Dehydroascorbate; S-Substituted L-cysteine; S-Substituted N-acetyl-L-cysteine; R-S-Cysteinylglycine; Glutathionylspermidine; Glutathionylspermine; Bis(glutathionyl)spermine; Bis(glutathionyl)spermine disulfide; Aminopropylcadaverine; Glutathionylaminopropylcadaverine; Homotrypanothione; Homotrypanothione disulfide; Tryparedoxin; Tryparedoxin disulfide

Modules complete in this genome:
  Glutathione biosynthesis, glutamate => glutathione (M00118)

Related pathways:
  Arginine biosynthesis; Alanine, aspartate and glutamate metabolism; Cysteine and methionine metabolism; Taurine and hypotaurine metabolism; Cyanoamino acid metabolism
